Organism: Chenopodium quinoa
Source: MapMan bin assignment (MapMan store resource 546)

Genes assigned to this bin (2):
- aur62015995-ra
- aur62021202-ra

MapMan bin: Solute transport > primary active transport > V-type ATPase complex > peripheral V1 subcomplex > subunit C
Identifier: 24.1.1.2.3
Parent bin: Solute transport > primary active transport > V-type ATPase complex > peripheral V1 subcomplex
